CDP-diacylglycerol biosynthesis IV

Organism: Zea mays HP301
Source: MaizeGDB_E2P2_HP301 E2P2 pathway table (computationally predicted pathway/genome database)

Identifier: PWYQT-4482
Synonyms: CDP-diacylglycerol biosynthesis (plastidic)
Pathway class: Pathways
Evidence in the reference record: author statement
References: PMID 22303259

Reactions in order:
1. sn-glycerol 3-phosphate + an oleoyl-[acp] => a soluble [acyl-carrier protein] + 1-oleoyl-sn-glycerol 3-phosphate (EC 2.3.1.15; RXNQT-4391)
   enzyme: glycerol-3-phosphate 1-O-acyltransferase, encoded by Zm00027ab005620, Zm00027ab024770, Zm00027ab048400, Zm00027ab056750, Zm00027ab064000, Zm00027ab116660, Zm00027ab128750, Zm00027ab138490, Zm00027ab149430, Zm00027ab161270, Zm00027ab175540, Zm00027ab229010, Zm00027ab294750, Zm00027ab328070, Zm00027ab352350, Zm00027ab356250, Zm00027ab363960, Zm00027ab401460
2. 1-oleoyl-sn-glycerol 3-phosphate + a palmitoyl-[acp] => a soluble [acyl-carrier protein] + 1-18:1-2-16:0-phosphatidate (EC 2.3.1.51; RXNQT-4388)
   enzyme: 1-acylglycerol-3-phosphate O-acyltransferase, encoded by Zm00027ab103560, Zm00027ab115970, Zm00027ab153330, Zm00027ab167990, Zm00027ab225040, Zm00027ab297090
3. CTP + 1-18:1-2-16:0-phosphatidate + H+ => CDP-1-18:1(9Z)-2-16:0-glycerol + diphosphate (EC 2.7.7.41; RXNQT-4389)
   enzyme: phosphatidate cytidylyltransferase, encoded by Zm00027ab098670, Zm00027ab154590, Zm00027ab205280, Zm00027ab212600, Zm00027ab234940, Zm00027ab285800, Zm00027ab375280, Zm00027ab427620
4. CDP-1-18:1(9Z)-2-16:0-glycerol + sn-glycerol 3-phosphate => CMP + H+ + phosphatidylglycerolphosphate (1-oleoyl, 2-palmitoyl) (EC 2.7.8.5; RXNQT-4392)
   enzyme: CDP-diacylglycerol--glycerol-3-phosphate 1-phosphatidyltransferase, encoded by Zm00027ab152980

Genes (33): Zm00027ab005620, Zm00027ab024770, Zm00027ab048400, Zm00027ab056750, Zm00027ab064000, Zm00027ab116660, Zm00027ab128750, Zm00027ab138490, Zm00027ab149430, Zm00027ab161270, Zm00027ab175540, Zm00027ab229010, Zm00027ab294750, Zm00027ab328070, Zm00027ab352350, Zm00027ab356250, Zm00027ab363960, Zm00027ab401460, Zm00027ab103560, Zm00027ab115970, Zm00027ab153330, Zm00027ab167990, Zm00027ab225040, Zm00027ab297090, Zm00027ab098670, Zm00027ab154590, Zm00027ab205280, Zm00027ab212600, Zm00027ab234940, Zm00027ab285800, Zm00027ab375280, Zm00027ab427620, Zm00027ab152980
